One subsystem of AGORA2 Bacteroides faecis ERR1204043, a genome-scale metabolic model of Bacteroides faecis ERR1204043, version 2.01: 12 reactions and 11 genes.

1. 3,4-Dihydroxy-2-butanone-4-phosphate synthase, EC 4.1.99.12
   D-ribulose 5-phosphate(2-) → 3,4-dihydroxy-2-butanone 4-phosphate + Formate + proton  (cytosol)
   Genes: ERR1204043.contigs.RAST.CDS.972 and ERR1204043.contigs.RAST.CDS.972
   MetaNetX MNXR26412

2. riboflavin synthase, EC 2.5.1.9
   4-(1-D-Ribitylamino)-5-aminouracil + 3,4-dihydroxy-2-butanone 4-phosphate → 6,7-Dimethyl-8-(1-D-ribityl)lumazine + 2 Water + hydrogenphosphate  (cytosol)
   Genes: ERR1204043.contigs.RAST.CDS.3284
   MetaNetX MNXR82301

3. riboflavin synthase, EC 2.5.1.9
   2 6,7-Dimethyl-8-(1-D-ribityl)lumazine → 4-(1-D-Ribitylamino)-5-aminouracil + Riboflavin  (cytosol)
   Genes: ERR1204043.contigs.RAST.CDS.1044
   MetaNetX MNXR84099

4. Riboflavin Kinase, EC 2.7.1.26
   ATP + Riboflavin → ADP + FMN + proton  (cytosol)
   Genes: ERR1204043.contigs.RAST.CDS.2281 and ERR1204043.contigs.RAST.CDS.2281
   KEGG R00549; MetaNetX MNXR103429

5. FMN Adenylyltransferase, EC 2.7.7.2
   ATP + FMN + proton → Flavin adenine dinucleotide oxidized + Diphosphate  (cytosol)
   Genes: ERR1204043.contigs.RAST.CDS.2281 and ERR1204043.contigs.RAST.CDS.2281
   Rhea 17240; KEGG R00161; MetaNetX MNXR95501

6. Ferroxidase, EC 1.16.3.1
   4 Fe2+ + 4 proton + O2 → 4 Fe3+ + 2 Water  (cytosol)
   Genes: ERR1204043.contigs.RAST.CDS.4743
   MetaNetX MNXR2250

7. GTP cyclohydrolase II, EC 3.5.4.25
   GTP + 3 Water → 2,5-Diamino-6-hydroxy-4-(5-phosphoribosylamino)-pyrimidine + Formate + 2 proton + Diphosphate  (cytosol)
   Genes: ERR1204043.contigs.RAST.CDS.972
   MetaNetX MNXR2835

8. diaminohydroxyphosphoribosylaminopyrimidine deaminase, EC 3.5.4.26
   2,5-Diamino-6-hydroxy-4-(5-phosphoribosylamino)-pyrimidine + Water + proton → 5-Amino-6-(5-phosphoribosylamino)uracil + Ammonium  (cytosol)
   Genes: ERR1204043.contigs.RAST.CDS.5262 and ERR1204043.contigs.RAST.CDS.5262
   MetaNetX MNXR82287

9. 5-amino-6-(5-phosphoribosylamino)uracil reductase, EC 1.1.1.193
   5-Amino-6-(5-phosphoribosylamino)uracil + proton + Nicotinamide adenine dinucleotide phosphate - reduced → 5-Amino-6-(5-phosphoribitylamino)uracil + Nicotinamide adenine dinucleotide phosphate  (cytosol)
   Genes: ERR1204043.contigs.RAST.CDS.5262
   MetaNetX MNXR745

10. pyrimidine phosphatase, EC 3.1.3.-
   5-Amino-6-(5-phosphoribitylamino)uracil + Water → 4-(1-D-Ribitylamino)-5-aminouracil + hydrogenphosphate  (cytosol)
   MetaNetX MNXR4352

11. GTP diphosphokinase, EC 2.7.6.5
   ATP + GTP → AMP + Guanosine 3-diphosphate 5-triphosphate + proton  (cytosol)
   Genes: ERR1204043.contigs.RAST.CDS.2534 or ERR1204043.contigs.RAST.CDS.3849
   MetaNetX MNXR69192

12. 5-Nucleotidase (dTMP), EC 3.1.3.35, 3.1.3.5, 3.1.3.89
   Water + NMN → hydrogenphosphate + N-Ribosylnicotinamide  (cytosol)
   Genes: ERR1204043.contigs.RAST.CDS.1343 or ERR1204043.contigs.RAST.CDS.2336 or ERR1204043.contigs.RAST.CDS.1342
   MetaNetX MNXR15016

Subsystem: Vitamin B2 metabolism